EMBL GEMs Bartonella australis Aust NH1: Aromatic Compound degradation
Organism: Bartonella australis Aust NH1
4 reactions.
The model file names no subsystems; reactions are grouped by the subsystem or pathway that their identifiers have in BiGG, VMH, KEGG or MetaCyc, so a group may be only a fragment of its pathway.

1. Benzoylsuccinyl-CoA thiolase (BSCT)
   Coenzyme A + 4 H+ + O-Succinylbenzoyl-CoA <=> Succinyl-CoA + Benzoyl-CoA  (cytosol)

2. Succinyl:benzoate CoA transferase (SUCBZT1)
   4 H+ + Succinyl-CoA + Benzoate <=> Succinate + Benzoyl-CoA  (cytosol)

3. Benzyl alcohol dehydrogenase (BZALDH), EC 1.1.1.90
   Nicotinamide adenine dinucleotide + Benzyl alcohol <=> H+ + Nicotinamide adenine dinucleotide - reduced + Benzaldehyde  (cytosol)

4. Benzaldehyde dehydrogenase (BZDH), EC 1.2.1.29
   H2O + Nicotinamide adenine dinucleotide + Benzaldehyde => 2 H+ + Nicotinamide adenine dinucleotide - reduced + Benzoate  (cytosol)